Organism: Vaccinium macrocarpon
Source: MapMan bin assignment (PLAZA 5.0)

Genes assigned to this bin (4):
vmacro00076, vmacro00077, vmacro09263, vmacro19931

MapMan bin: Cellular respiration > oxidative phosphorylation > alternative NAD(P)H dehydrogenase activities > alternative oxidase (AOx)
Identifier: 2.4.2.2
Parent bin: Cellular respiration > oxidative phosphorylation > alternative NAD(P)H dehydrogenase activities
